L-threonine degradation via oxydo-reductase pathway in Lysobacter silvisoli

Class: Amino-acid degradation. Proteins placed by automatic annotation (unreviewed entries).

Sub-pathway: glycine from L-threonine
Step 1 of 2: L-threonine 3-dehydrogenase (EC 1.1.1.103). Genes: tdh (DX914_00570, A0A371K1E7)
  L-threonine + NAD(+) = (2S)-2-amino-3-oxobutanoate + NADH + H(+) [RHEA:13161]
Step 2 of 2: glycine C-acetyltransferase (EC 2.3.1.29). Genes: kbl (DX914_00565, A0A371K1H7)
  glycine + acetyl-CoA = (2S)-2-amino-3-oxobutanoate + CoA [RHEA:20736]
